A KEGG organism pathway
Organism: Falco rusticolus (gyrfalcon) (Eukaryotes > Animals > Birds > Falconiformes)
Derived from the reference map by orthology, which does not show that the pathway is active here.
Only part of this genome's gene assignments is listed here.

Reaction sequence 1
1) L-Methionine => S-Adenosyl-L-methionine. Orthophosphate + Diphosphate + S-Adenosyl-L-methionine <=> ATP + L-Methionine + H2O (R00177, EC 2.5.1.6). Catalysed by S-adenosylmethionine synthetase: MAT2A (119140355), 119141740, MAT2B (119152193), MAT1A (119153581).
2) S-Adenosyl-L-methionine => S-Adenosyl-L-homocysteine. S-Adenosyl-L-methionine + DNA cytosine <=> S-Adenosyl-L-homocysteine + 5-Methylcytosine in DNA (R04858, EC 2.1.1.37). Catalysed by DNA (cytosine-5)-methyltransferase 3: DNMT3A (119149976).
3) S-Adenosyl-L-homocysteine => L-Homocysteine. S-Adenosyl-L-homocysteine + H2O <=> Adenosine + L-Homocysteine (R00192, EC 3.13.2.1). Catalysed by adenosylhomocysteinase: AHCYL2 (119148380), 119155173, AHCYL1 (119158481).
4) L-Serine + L-Homocysteine => L-Cystathionine. L-Serine + L-Homocysteine <=> L-Cystathionine + H2O (R01290, EC 4.2.1.22). Catalysed by cystathionine beta-synthase: 119143223.

Reaction sequence 2
1) Choline => Betaine aldehyde. Choline + Acceptor <=> Betaine aldehyde + Reduced acceptor (R01025, EC 1.1.99.1). Catalysed by choline dehydrogenase: CHDH (119146927).
2) Betaine aldehyde => Betaine. Betaine aldehyde + NAD+ + H2O <=> Betaine + NADH + 2 H+ (R02565, EC 1.2.1.8). Catalysed by aldehyde dehydrogenase family 7 member A1: ALDH7A1 (119141244). Alternatively: Betaine aldehyde + NADP+ + H2O <=> Betaine + NADPH + 2 H+ (R02566, EC 1.2.1.8). Catalysed by aldehyde dehydrogenase family 7 member A1: ALDH7A1.

Reaction sequence 3 (genes listed for only part of it)
1) Betaine => N,N-Dimethylglycine. Reaction R02821.
2) N,N-Dimethylglycine => Sarcosine. N,N-Dimethylglycine + Tetrahydrofolate + Electron-transferring flavoprotein <=> Sarcosine + 5,10-Methylenetetrahydrofolate + Reduced electron-transferring flavoprotein (R01565, EC 1.5.8.4). Catalysed by dimethylglycine dehydrogenase: DMGDH (119141057).
3) Sarcosine => Glycine. Sarcosine + Tetrahydrofolate + Electron-transferring flavoprotein <=> Glycine + 5,10-Methylenetetrahydrofolate + Reduced electron-transferring flavoprotein (R00611, EC 1.5.8.3). Catalysed by sarcosine dehydrogenase: SARDH (119153609).

Further reactions
- 10-Formyltetrahydrofolate <=> Tetrahydrofolate. Tetrahydrofolate + Formate + ATP <=> ADP + Orthophosphate + 10-Formyltetrahydrofolate (R00943, EC 6.3.4.3). Catalysed by monofunctional C1-tetrahydrofolate synthase, mitochondrial: MTHFD1L (119149967).
- Tetrahydrofolate <=> 5,10-Methylenetetrahydrofolate. [Protein]-S8-aminomethyldihydrolipoyllysine + Tetrahydrofolate <=> Dihydrolipoylprotein + 5,10-Methylenetetrahydrofolate + Ammonia (R04125, EC 2.1.2.10). Catalysed by glycine cleavage system T protein (aminomethyltransferase): AMT (119146979).
- 5,10-Methylenetetrahydrofolate => 5-Methyltetrahydrofolate. 5-Methyltetrahydrofolate + NADP+ <=> 5,10-Methylenetetrahydrofolate + NADPH + H+ (R01224, EC 1.5.1.53). Catalysed by methylenetetrahydrofolate reductase (NADPH): MTHFR (119145118).
- Dihydrofolate <=> Tetrahydrofolate. Tetrahydrofolate + NAD+ <=> Dihydrofolate + NADH + H+ (R00936, EC 1.5.1.3). Catalysed by dihydrofolate reductase: DHFR (119141028).
- Dihydrofolate <=> Tetrahydrofolate. Tetrahydrofolate + NADP+ <=> Dihydrofolate + NADPH + H+ (R00939, EC 1.5.1.3). Catalysed by dihydrofolate reductase: DHFR.
- 5,10-Methenyltetrahydrofolate => Folinic acid. Folinic acid <=> 5,10-Methenyltetrahydrofolate + H2O (R02300, EC 2.1.2.10). Catalysed by glycine cleavage system T protein (aminomethyltransferase): AMT.
- Folinic acid => 5,10-Methenyltetrahydrofolate. ATP + Folinic acid + H+ <=> ADP + Orthophosphate + 5,10-Methenyltetrahydrofolate (R02301, EC 6.3.3.2). Catalysed by 5-formyltetrahydrofolate cyclo-ligase: 119151138.
- 5,10-Methenyltetrahydrofolate => Tetrahydrofolate. 5'-Phosphoribosylglycinamide + 5,10-Methenyltetrahydrofolate + H2O <=> 5'-Phosphoribosyl-N-formylglycinamide + Tetrahydrofolate (R04326, EC 2.1.2.2). Catalysed by phosphoribosylamine--glycine ligase / phosphoribosylglycinamide formyltransferase / phosphoribosylformylglycinamidine cyclo-ligase: GART (119142870), 119142871.
- 10-Formyltetrahydrofolate => Tetrahydrofolate. 10-Formyltetrahydrofolate + NADP+ + H2O <=> Tetrahydrofolate + CO2 + NADPH + H+ (R00941, EC 1.5.1.6). Catalysed by formyltetrahydrofolate dehydrogenase: ALDH1L2 (119148574).
- 10-Formyltetrahydrofolate <=> Tetrahydrofolate. 10-Formyltetrahydrofolate + 5'-Phosphoribosylglycinamide <=> Tetrahydrofolate + 5'-Phosphoribosyl-N-formylglycinamide (R04325, EC 2.1.2.2). Catalysed by phosphoribosylamine--glycine ligase / phosphoribosylglycinamide formyltransferase / phosphoribosylformylglycinamidine cyclo-ligase: GART, 119142871.
- 10-Formyltetrahydrofolate <=> Tetrahydrofolate. 10-Formyltetrahydrofolate + 1-(5'-Phosphoribosyl)-5-amino-4-imidazolecarboxamide <=> Tetrahydrofolate + 1-(5'-Phosphoribosyl)-5-formamido-4-imidazolecarboxamide (R04560, EC 2.1.2.3). Catalysed by phosphoribosylaminoimidazolecarboxamide formyltransferase / IMP cyclohydrolase: ATIC (119151983).
- Glycine + S-Adenosyl-L-methionine => Sarcosine + S-Adenosyl-L-homocysteine. S-Adenosyl-L-methionine + Glycine <=> S-Adenosyl-L-homocysteine + Sarcosine (R00367, EC 2.1.1.20). Catalysed by glycine N-methyltransferase: GNMT (119155957).
- Folate => Tetrahydrofolate. Tetrahydrofolate + 2 NAD+ <=> Folate + 2 NADH + 2 H+ (R00937, EC 1.5.1.3). Catalysed by dihydrofolate reductase: DHFR.
- Folate => Tetrahydrofolate. Tetrahydrofolate + 2 NADP+ <=> Folate + 2 NADPH + 2 H+ (R00940, EC 1.5.1.3). Catalysed by dihydrofolate reductase: DHFR.
- Folate <=> Dihydrofolate. Dihydrofolate + NAD+ <=> Folate + NADH + H+ (R02235, EC 1.5.1.3). Catalysed by dihydrofolate reductase: DHFR.
- Folate <=> Dihydrofolate. Dihydrofolate + NADP+ <=> Folate + NADPH + H+ (R02236, EC 1.5.1.3). Catalysed by dihydrofolate reductase: DHFR.

Other genes on the map
- DLD (119149375): dihydrolipoyl dehydrogenase [K00382; EC 1.8.1.4]
- GCSH (119157820): glycine cleavage system H protein [K02437]

This pathway is One carbon pool by folate - Falco rusticolus (gyrfalcon).
KEGG pathway frs00670
Class: Metabolism > Metabolism of cofactors and vitamins

Modules complete in this genome
- Methionine degradation (M00035)
- Betaine biosynthesis, choline => betaine (M00555)
